A KEGG organism pathway
Organism: Komagataeibacter europaeus (Prokaryotes > Bacteria > Alphaproteobacteria > Komagataeibacter)
Genes are placed on KEGG's reference pathway by orthology. The organism may not use every step.
Only part of this genome's gene assignments is listed here.

Genes
- S101446_02425: Polyribonucleotide nucleotidyltransferase [K00962; EC 2.7.7.8]
- ruvC (S101446_01923): Crossover junction endodeoxyribonuclease [K01159; EC 3.1.21.10]
- dnaB (S101446_00982): DNA helicase [K02314; EC 5.6.2.3]
- S101446_01286: DNA helicase [K02314; EC 5.6.2.3]
- dnaG (S101446_01462): DNA primase [K02316; EC 2.7.7.101]
- dpo1 (S101446_02170): DNA-directed DNA polymerase [K02335; EC 2.7.7.7]
- dnaE (S101446_01309): DNA-directed DNA polymerase [K02337; EC 2.7.7.7]
- dnaN (S101446_00002): DNA-directed DNA polymerase [K02338; EC 2.7.7.7]
- holC (S101446_01444): DNA-directed DNA polymerase [K02339; EC 2.7.7.7]
- S101446_02707: DNA-directed DNA polymerase [K02340; EC 2.7.7.7]
- holB (S101446_01096): DNA-directed DNA polymerase [K02341; EC 2.7.7.7]
- dnaQ (S101446_00021): DNA-directed DNA polymerase [K02342; EC 2.7.7.7]
- S101446_01890: DNA-directed DNA polymerase [K02342; EC 2.7.7.7]
- dnaX (S101446_01574): DNA-directed DNA polymerase [K02343; EC 2.7.7.7]
- ruvA (S101446_01922): holliday junction DNA helicase RuvA [K03550]
- ruvB (S101446_01921): DNA helicase [K03551; EC 5.6.2.4]
- recQ (S101446_03066): DNA helicase [K03654; EC 5.6.2.4]
- recG (S101446_00932): DNA helicase [K03655; EC 5.6.2.4]
- uvrD (S101446_03039): DNA helicase [K03657; EC 5.6.2.4]
- S101446_03413: DNA helicase [K03657; EC 5.6.2.4]
- priA (S101446_02746): Primosomal protein N' [K04066; EC 5.6.2.4]
- recJ (S101446_01859): single-stranded-DNA-specific exonuclease [K07462; EC 3.1.-.-]
- S101446_01976: hypothetical protein [K16898; EC 5.6.2.4, 3.1.-.-]
- S101446_01977: uncharacterized protein [K16899; EC 5.6.2.4, 3.1.-.-]

Name of this pathway: Homologous recombination - Komagataeibacter europaeus
KEGG pathway keu03440
Class: Genetic Information Processing > Replication and repair
